Pyrimidine catabolism in Brachyspira aalborgi PC5587 p
Subsystem of AGORA2 Brachyspira aalborgi PC5587 p, a genome-scale metabolic model of Brachyspira aalborgi PC5587 p, version 2.01. It holds 7 reactions and 5 genes.

1. DUTP Diphosphatase, EC 3.6.1.-, 3.6.1.23, 3.6.1.9
   dUTP + H2O => dUMP + H+ + Diphosphate  (cytosol)
   Genes: Brachyspira_aalborgi_PC5587_p__.RAST.CDS.2273

2. 5-Nucleotidase (dUMP), EC 3.1.3.5, 3.1.3.89
   dUMP + H2O => Deoxyuridine + phosphate  (cytosol)
   Genes: Brachyspira_aalborgi_PC5587_p__.RAST.CDS.1495 or Brachyspira_aalborgi_PC5587_p__.RAST.CDS.109

3. 5-Nucleotidase (UMP), EC 3.1.3.5
   H2O + UMP => phosphate + Uridine  (cytosol)
   Genes: Brachyspira_aalborgi_PC5587_p__.RAST.CDS.109 or Brachyspira_aalborgi_PC5587_p__.RAST.CDS.1495

4. Pyrimidine-Nucleoside Phosphorylase (Uracil), EC 2.4.2.2, 2.4.2.3
   phosphate + Uridine <=> alpha-D-Ribose 1-phosphate + uracil  (cytosol)
   Genes: Brachyspira_aalborgi_PC5587_p__.RAST.CDS.1950 or Brachyspira_aalborgi_PC5587_p__.RAST.CDS.1949

5. 5-Nucleotidase (dCMP), EC 3.1.3.5, 3.1.3.89
   dCMP + H2O => Deoxycytidine + phosphate  (cytosol)
   Genes: Brachyspira_aalborgi_PC5587_p__.RAST.CDS.1495 or Brachyspira_aalborgi_PC5587_p__.RAST.CDS.109

6. 5-Nucleotidase (CMP), EC 3.1.3.5, 3.1.3.91
   CMP + H2O => Cytidine + phosphate  (cytosol)
   Genes: Brachyspira_aalborgi_PC5587_p__.RAST.CDS.1495 or Brachyspira_aalborgi_PC5587_p__.RAST.CDS.109

7. 5-Nucleotidase (dTMP), EC 3.1.3.35, 3.1.3.5, 3.1.3.89
   dTMP + H2O => phosphate + Thymidine  (cytosol)
   Genes: Brachyspira_aalborgi_PC5587_p__.RAST.CDS.1495 or Brachyspira_aalborgi_PC5587_p__.RAST.CDS.109

Genes: Brachyspira_aalborgi_PC5587_p__.RAST.CDS.2273, Brachyspira_aalborgi_PC5587_p__.RAST.CDS.1495, Brachyspira_aalborgi_PC5587_p__.RAST.CDS.109, Brachyspira_aalborgi_PC5587_p__.RAST.CDS.1950, Brachyspira_aalborgi_PC5587_p__.RAST.CDS.1949